Pathway: Exopolysaccharide biosynthesis - Luteolibacter sp. LG18
KEGG pathway lui00543
Organism: Luteolibacter sp. LG18 (Prokaryotes > Bacteria > Verrucomicrobiota > Luteolibacter)
Genes are placed on KEGG's reference pathway by orthology. The organism may not use every step.
Class: Metabolism > Glycan biosynthesis and metabolism

Extracellular polysaccharides or exopolysaccharides (EPS) are diverse macromolecules synthesized by microorganisms and secreted into the surrounding environment. Major parts of biofilms for bacterial communities are formed by exopolysaccharides, such as colonic acid, alginate, Psl polysaccharide, poly-N-acetyl-glucosamine and vibrio polysaccharide. Other examples of EPSs include amylovoran and stewartan in plant-pathogenic bacteria, as well as industrially used xanthan.

## Genes
llg_18070: alginate O-acetylation protein [K19294]
llg_18100: alginate O-acetylation protein [K19294]
cysE (llg_03120): serine acetyltransferase [K00640; EC 2.3.1.30]
llg_12200: serine acetyltransferase [K00640; EC 2.3.1.30]
llg_12240: serine acetyltransferase [K00640; EC 2.3.1.30]
